Glutathione biosynthesis in Burkholderia mallei ATCC 23344

Class: Sulfur metabolism. Proteins placed by automatic annotation (unreviewed entries).

Sub-pathway: glutathione from L-cysteine and L-glutamate
Step 1 of 2: glutamate--cysteine ligase (EC 6.3.2.2). Genes: gshA (BMA0117, A0A0H2WGQ4)
  L-cysteine + L-glutamate + ATP = gamma-L-glutamyl-L-cysteine + ADP + phosphate + H(+) [RHEA:13285]
Step 2 of 2: glutathione synthase (EC 6.3.2.3). Genes: gshB (BMA3214, A0A0H2WI63)
  gamma-L-glutamyl-L-cysteine + glycine + ATP = glutathione + ADP + phosphate + H(+) [RHEA:13557]
